Transport, Inner Membrane in Porphyrobacter mercurialis Coronado
Subsystem of EMBL GEMs Porphyrobacter mercurialis Coronado, a genome-scale metabolic model of Porphyrobacter mercurialis Coronado. It holds 103 reactions and 28 genes.
The model file names no subsystems; reactions are grouped by the subsystem or pathway that their identifiers have in BiGG, VMH, KEGG or MetaCyc, so a group may be only a fragment of its pathway.

reaction | equation | compartment | EC | gene rule | PMID
D Glycerate 2 phosphate phosphate antiporter periplasm | Phosphate [cytosol] + D-Glycerate 2-phosphate [periplasm] => D-Glycerate 2-phosphate [cytosol] + Phosphate [periplasm] | several | - | - | -
3,4DHBZ1t LPAREN pp RPAREN | H+ [periplasm] + 3,4-Dihydroxybenzoate [periplasm] <=> H+ [cytosol] + 3,4-Dihydroxybenzoate [cytosol] | several | - | - | -
DHCINM transport via diffusion   periplasm | 3,4-Dihydroxy-trans-cinnamate [periplasm] <=> 3,4-Dihydroxy-trans-cinnamate [cytosol] | several | - | - | -
3 Phospho D glycerate phosphate antiporter periplasm | Phosphate [cytosol] + 3-Phospho-D-glycerate [periplasm] => 3-Phospho-D-glycerate [cytosol] + Phosphate [periplasm] | several | - | - | -
4-hydroxybenzoaldehyde transport in via proton symport  (periplasm) | H+ [periplasm] + 4-Hydroxybenzaldehyde [periplasm] => H+ [cytosol] + 4-Hydroxybenzaldehyde [cytosol] | several | - | - | -
4 hydroxyphenylacetate transport in via proton symport periplasm | H+ [periplasm] + 4-Hydroxyphenylacetate [periplasm] => H+ [cytosol] + 4-Hydroxyphenylacetate [cytosol] | several | - | - | -
4-hydroxy-L-threonine transport | H+ [periplasm] + 4-Hydroxy-L-threonine [periplasm] <=> 4-Hydroxy-L-threonine [cytosol] + H+ [cytosol] | several | - | - | -
5-Dehydro-D-gluconate transport via proton symport, reversible (periplasm) | 5-Dehydro-D-gluconate [periplasm] + H+ [periplasm] <=> 5-Dehydro-D-gluconate [cytosol] + H+ [cytosol] | several | - | WP_039097647.1 | -
Cisaconitate transport periplasm | Cis-Aconitate [periplasm] => Cis-Aconitate [cytosol] | several | - | - | -
Acetate reversible transport via proton symport (periplasm) | Acetate [periplasm] + H+ [periplasm] <=> Acetate [cytosol] + H+ [cytosol] | several | - | WP_052208162.1 | -
Na+/Acetate symport (periplasm) | Acetate [periplasm] + Sodium [periplasm] <=> Acetate [cytosol] + Sodium [cytosol] | several | - | WP_039095923.1 | -
Adenosine transport in via proton symport (periplasm) | Adenosine [periplasm] + H+ [periplasm] <=> Adenosine [cytosol] + H+ [cytosol] | several | - | - | -
Arsenite efflux via ATP hydrolysis (periplasm) | Arsenite [cytosol] + ATP [cytosol] + H2O [cytosol] => ADP [cytosol] + H+ [cytosol] + Phosphate [cytosol] + Arsenite [periplasm] | several | 3.6.3.16 | WP_039093641.1 | -
Arsenate reversible transport via symport (periplasm) | H+ [periplasm] + Arsenate [periplasm] <=> Arsenate [cytosol] + H+ [cytosol] | several | - | - | -
Aspartate transport via proton symport (2 H) (periplasm) | L-Aspartate [periplasm] + 2 H+ [periplasm] => L-Aspartate [cytosol] + 2 H+ [cytosol] | several | - | WP_052208162.1 | -
L-aspartate transport in via proton symport (periplasm) | L-Aspartate [periplasm] + H+ [periplasm] => L-Aspartate [cytosol] + H+ [cytosol] | several | - | WP_052208481.1 | -
Benzoate transport in via proton symport (periplasm) | H+ [periplasm] + Benzoate [periplasm] => H+ [cytosol] + Benzoate [cytosol] | several | - | WP_052208162.1 | -
Choline transport via proton symport (periplasm) | Choline [periplasm] + H+ [periplasm] => Choline [cytosol] + H+ [cytosol] | several | - | WP_039093932.1 | -
CITt kt | Citrate [periplasm] + H+ [periplasm] => Citrate [cytosol] + H+ [cytosol] | several | - | WP_039096900.1 | -
CO2 transporter via diffusion (periplasm) | CO2 [periplasm] <=> CO2 [cytosol] | several | - | none (spontaneous) | -
P-cresol transport out via proton antiport (periplasm) | P-Cresol [cytosol] + H+ [periplasm] => H+ [cytosol] + P-Cresol [periplasm] | several | - | - | -
L-carnitine outward transport (H+ antiport) | L-Carnitine [periplasm] + H+ [periplasm] <=> L-Carnitine [cytosol] + H+ [cytosol] | several | - | WP_039094692.1 | -
L-cysteine export via facilitated transport | L-Cysteine [cytosol] => L-Cysteine [periplasm] | several | - | WP_081996174.1 | -
D-alanine transport in via proton symport (periplasm) | D-Alanine [periplasm] + H+ [periplasm] => D-Alanine [cytosol] + H+ [cytosol] | several | - | - | -
D-arabinose transport via proton antiport (periplasm) | H+ [periplasm] + D Arabinose [cytosol] => H+ [cytosol] + D Arabinose [periplasm] | several | - | WP_039094686.1 or WP_039097100.1 | -
Deoxy D ribose transport via proton symport periplasm | H+ [periplasm] + Deoxyribose [periplasm] <=> H+ [cytosol] + Deoxyribose [cytosol] | several | - | - | -
Ethanol reversible transport via diffusion (periplasm) | Ethanol [periplasm] <=> Ethanol [cytosol] | several | - | none (spontaneous) | -
Enterochelin transport2 via ABC system periplasm | ATP [cytosol] + Enterochelin [cytosol] + H2O [cytosol] => ADP [cytosol] + H+ [cytosol] + Phosphate [cytosol] + Enterochelin [periplasm] | several | - | WP_052207831.1 | -
Enterochelin transport (secretion) | Enterochelin [cytosol] + H+ [periplasm] => H+ [cytosol] + Enterochelin [periplasm] | several | - | WP_039094891.1 | -
Ferulate transport via diffusion   periplasm | Ferulate [periplasm] <=> Ferulate [cytosol] | several | - | - | -
Formamide transport | Formamide [cytosol] <=> Formamide [periplasm] | several | - | - | -
Formate transport via diffusion (cytoplasm to periplasm) | Formate [cytosol] => Formate [periplasm] | several | - | - | -
L-fucose transport via proton symport (periplasm) | L-Fucose [periplasm] + H+ [periplasm] <=> L-Fucose [cytosol] + H+ [cytosol] | several | - | WP_039097687.1 | -
Fumarate transport via proton symport (2 H) (periplasm) | Fumarate [periplasm] + 2 H+ [periplasm] => Fumarate [cytosol] + 2 H+ [cytosol] | several | - | WP_052208162.1 | -
Sn-glycerol-3-phosphoethanolamine transport via ABC system (periplasm) | ATP [cytosol] + H2O [cytosol] + Sn-Glycero-3-phosphoethanolamine [periplasm] => ADP [cytosol] + Sn-Glycero-3-phosphoethanolamine [cytosol] + H+ [cytosol] + Phosphate [cytosol] | several | - | - | -
D-galactarte transport via proton symport, reversible (periplasm) | D-Galactarate [periplasm] + H+ [periplasm] <=> D-Galactarate [cytosol] + H+ [cytosol] | several | - | WP_039095878.1 | -
D-galacturonate transport via proton symport, reversible (periplasm) | D-Galacturonate [periplasm] + H+ [periplasm] <=> D-Galacturonate [cytosol] + H+ [cytosol] | several | - | WP_039093504.1 or WP_052207987.1 | -
D-gluconate transport via proton symport, reversible (periplasm) | D-Gluconate [periplasm] + H+ [periplasm] <=> D-Gluconate [cytosol] + H+ [cytosol] | several | - | WP_039097647.1 | -
D-glucarate transport via proton symport, reversible (periplasm) | D-Glucarate [periplasm] + H+ [periplasm] <=> D-Glucarate [cytosol] + H+ [cytosol] | several | - | WP_039095878.1 | -
D-glucose transport in via proton symport (periplasm) | D-Glucose [periplasm] + H+ [periplasm] => D-Glucose [cytosol] + H+ [cytosol] | several | - | WP_052208600.1 | -
D-glucuronate transport via proton symport, reversible (periplasm) | D-Glucuronate [periplasm] + H+ [periplasm] <=> D-Glucuronate [cytosol] + H+ [cytosol] | several | - | WP_039093504.1 or WP_052207987.1 | -
L-glutamate transport via proton symport, reversible (periplasm) | L-Glutamate [periplasm] + H+ [periplasm] <=> L-Glutamate [cytosol] + H+ [cytosol] | several | - | WP_052208481.1 | -
Glycerol-3-phosphate : phosphate antiporter (periplasm) | Phosphate [cytosol] + Glycerol 3-phosphate [periplasm] => Glycerol 3-phosphate [cytosol] + Phosphate [periplasm] | several | - | - | -
D-glycerate transport via proton symport, reversible (periplasm) | (R)-Glycerate [periplasm] + H+ [periplasm] <=> (R)-Glycerate [cytosol] + H+ [cytosol] | several | - | WP_039095878.1 | -
Glycolate transport via proton symport, reversible (periplasm) | Glycolate [periplasm] + H+ [periplasm] <=> Glycolate [cytosol] + H+ [cytosol] | several | - | - | -
Glycolate transport via sodium symport (periplasm) | Glycolate [periplasm] + Sodium [periplasm] => Glycolate [cytosol] + Sodium [cytosol] | several | - | WP_039095923.1 | -
Glycerol transport via channel (periplasm) | Glycerol [cytosol] <=> Glycerol [periplasm] | several | - | none (spontaneous) | -
H2O transport via diffusion (periplasm) | H2O [periplasm] <=> H2O [cytosol] | several | - | none (spontaneous) | -
ICITt kt | H+ [periplasm] + Isocitrate [periplasm] <=> H+ [cytosol] + Isocitrate [cytosol] | several | - | WP_039096900.1 | -
L-idonate transport via proton symport, reversible (periplasm) | H+ [periplasm] + L-Idonate [periplasm] <=> H+ [cytosol] + L-Idonate [cytosol] | several | 3.6.3 | WP_039097647.1 | -
L-isoleucine reversible transport via proton symport (periplasm) | H+ [periplasm] + L-Isoleucine [periplasm] <=> H+ [cytosol] + L-Isoleucine [cytosol] | several | - | - | -
Lactose transport via proton aniport (periplasm) | Lactose [cytosol] + H+ [periplasm] => H+ [cytosol] + Lactose [periplasm] | several | - | WP_039094686.1 | -
D-Malate transport via proton symport (2 H) (periplasm) | 2 H+ [periplasm] + D-Malate [periplasm] => 2 H+ [cytosol] + D-Malate [cytosol] | several | - | WP_052208162.1 | -
Malate transport via proton symport (2 H) (periplasm) | 2 H+ [periplasm] + L-Malate [periplasm] => 2 H+ [cytosol] + L-Malate [cytosol] | several | - | WP_052208162.1 | -
Methanol reversible transport via diffusion (periplasm) | Methanol [periplasm] <=> Methanol [cytosol] | several | - | none (spontaneous) | -
Nicotinic acid transport via proton symport  periplasm | H+ [periplasm] + Nicotinate [periplasm] => H+ [cytosol] + Nicotinate [cytosol] | several | - | - | -
Oxaloacetate transport via proton symport 2 H  periplasm | 2 H+ [periplasm] + Oxaloacetate [periplasm] => 2 H+ [cytosol] + Oxaloacetate [cytosol] | several | - | WP_039095251.1 or WP_052208162.1 | -
Orotate transport via proton symport (2 H) (periplasm) | 2 H+ [periplasm] + Orotate [periplasm] => 2 H+ [cytosol] + Orotate [cytosol] | several | - | WP_052208162.1 | -
Phosphatidate transport via ABC system (n-C12:0, periplasm) | ATP [cytosol] + H2O [cytosol] + 1,2-didodecanoyl-sn-glycerol 3-phosphate [cytosol] => ADP [cytosol] + H+ [cytosol] + Phosphate [cytosol] + 1,2-didodecanoyl-sn-glycerol 3-phosphate [periplasm] | several | - | WP_039096652.1 or WP_039097395.1 | -
Phosphatidate transport via ABC system (n-C14:0, periplasm) | ATP [cytosol] + H2O [cytosol] + 1,2-ditetradecanoyl-sn-glycerol 3-phosphate [cytosol] => ADP [cytosol] + H+ [cytosol] + Phosphate [cytosol] + 1,2-ditetradecanoyl-sn-glycerol 3-phosphate [periplasm] | several | - | WP_039096652.1 or WP_039097395.1 | -
Phosphatidate transport via ABC system (n-C14:1, periplasm) | ATP [cytosol] + H2O [cytosol] + 1,2-ditetradec-7-enoyl-sn-glycerol 3-phosphate [cytosol] => ADP [cytosol] + H+ [cytosol] + Phosphate [cytosol] + 1,2-ditetradec-7-enoyl-sn-glycerol 3-phosphate [periplasm] | several | - | WP_039096652.1 or WP_039097395.1 | -
Phosphatidate transport via ABC system (n-C16:0, periplasm) | ATP [cytosol] + H2O [cytosol] + 1,2-dihexadecanoyl-sn-glycerol 3-phosphate [cytosol] => ADP [cytosol] + H+ [cytosol] + Phosphate [cytosol] + 1,2-dihexadecanoyl-sn-glycerol 3-phosphate [periplasm] | several | - | WP_039096652.1 or WP_039097395.1 | -
Phosphatidate transport via ABC system (n-C16:1, periplasm) | ATP [cytosol] + H2O [cytosol] + 1,2-dihexadec-9-enoyl-sn-glycerol 3-phosphate [cytosol] => ADP [cytosol] + H+ [cytosol] + Phosphate [cytosol] + 1,2-dihexadec-9-enoyl-sn-glycerol 3-phosphate [periplasm] | several | - | WP_039096652.1 or WP_039097395.1 | -
Phosphatidate transport via ABC system (n-C18:0, periplasm) | ATP [cytosol] + H2O [cytosol] + 1,2-dioctadecanoyl-sn-glycerol 3-phosphate [cytosol] => ADP [cytosol] + H+ [cytosol] + Phosphate [cytosol] + 1,2-dioctadecanoyl-sn-glycerol 3-phosphate [periplasm] | several | - | WP_039096652.1 or WP_039097395.1 | -
Phosphatidate transport via ABC system (n-C18:1, periplasm) | ATP [cytosol] + H2O [cytosol] + 1,2-dioctadec-11-enoyl-sn-glycerol 3-phosphate [cytosol] => ADP [cytosol] + H+ [cytosol] + Phosphate [cytosol] + 1,2-dioctadec-11-enoyl-sn-glycerol 3-phosphate [periplasm] | several | - | WP_039096652.1 or WP_039097395.1 | -
Phenylacetic acid transport via sodium symport MSF | Sodium [periplasm] + Phenylacetic acid [periplasm] <=> Sodium [cytosol] + Phenylacetic acid [cytosol] | several | - | WP_039095923.1 | -
Phosphatidylethanolamine transport via ABC system (n-C12:0, periplasm) | ATP [cytosol] + H2O [cytosol] + Phosphatidylethanolamine (didodecanoyl, n-C12:0) [cytosol] => ADP [cytosol] + H+ [cytosol] + Phosphate [cytosol] + Phosphatidylethanolamine (didodecanoyl, n-C12:0) [periplasm] | several | - | WP_039096652.1 or WP_039097395.1 | -
Phosphatidylethanolamine transport via ABC system (n-C14:0, periplasm) | ATP [cytosol] + H2O [cytosol] + Phosphatidylethanolamine (ditetradecanoyl, n-C14:0) [cytosol] => ADP [cytosol] + H+ [cytosol] + Phosphate [cytosol] + Phosphatidylethanolamine (ditetradecanoyl, n-C14:0) [periplasm] | several | - | WP_039096652.1 or WP_039097395.1 | -
Phosphatidylethanolamine transport via ABC system (n-C14:1, periplasm) | ATP [cytosol] + H2O [cytosol] + Phosphatidylethanolamine (ditetradec-7-enoyl, n-C14:1) [cytosol] => ADP [cytosol] + H+ [cytosol] + Phosphate [cytosol] + Phosphatidylethanolamine (ditetradec-7-enoyl, n-C14:1) [periplasm] | several | - | WP_039096652.1 or WP_039097395.1 | -
Phosphatidylethanolamine transport via ABC system (n-C16:0, periplasm) | ATP [cytosol] + H2O [cytosol] + Phosphatidylethanolamine (dihexadecanoyl, n-C16:0) [cytosol] => ADP [cytosol] + H+ [cytosol] + Phosphate [cytosol] + Phosphatidylethanolamine (dihexadecanoyl, n-C16:0) [periplasm] | several | - | WP_039096652.1 or WP_039097395.1 | -
Phosphatidylethanolamine transport via ABC system (n-C16:1, periplasm) | ATP [cytosol] + H2O [cytosol] + Phosphatidylethanolamine (dihexadec-9enoyl, n-C16:1) [cytosol] => ADP [cytosol] + H+ [cytosol] + Phosphate [cytosol] + Phosphatidylethanolamine (dihexadec-9enoyl, n-C16:1) [periplasm] | several | - | WP_039096652.1 or WP_039097395.1 | -
Phosphatidylethanolamine transport via ABC system (n-C18:0, periplasm) | ATP [cytosol] + H2O [cytosol] + Phosphatidylethanolamine (dioctadecanoyl, n-C18:0) [cytosol] => ADP [cytosol] + H+ [cytosol] + Phosphate [cytosol] + Phosphatidylethanolamine (dioctadecanoyl, n-C18:0) [periplasm] | several | - | WP_039096652.1 or WP_039097395.1 | -
Phosphatidylethanolamine transport via ABC system (n-C18:1, periplasm) | ATP [cytosol] + H2O [cytosol] + Phosphatidylethanolamine (dioctadec-11-enoyl, n-C18:1) [cytosol] => ADP [cytosol] + H+ [cytosol] + Phosphate [cytosol] + Phosphatidylethanolamine (dioctadec-11-enoyl, n-C18:1) [periplasm] | several | - | WP_039096652.1 or WP_039097395.1 | -
Phosphatidylglycerol transport via ABC system (n-C12:0, periplasm) | ATP [cytosol] + H2O [cytosol] + Phosphatidylglycerol (didodecanoyl, n-C12:0) [cytosol] => ADP [cytosol] + H+ [cytosol] + Phosphate [cytosol] + Phosphatidylglycerol (didodecanoyl, n-C12:0) [periplasm] | several | - | WP_039096652.1 or WP_039097395.1 | -
Phosphatidylglycerol transport via ABC system (n-C14:0, periplasm) | ATP [cytosol] + H2O [cytosol] + Phosphatidylglycerol (ditetradecanoyl, n-C14:0) [cytosol] => ADP [cytosol] + H+ [cytosol] + Phosphate [cytosol] + Phosphatidylglycerol (ditetradecanoyl, n-C14:0) [periplasm] | several | - | WP_039096652.1 or WP_039097395.1 | -
Phosphatidylglycerol transport via ABC system (n-C14:1, periplasm) | ATP [cytosol] + H2O [cytosol] + Phosphatidylglycerol (ditetradec-7-enoyl, n-C14:1) [cytosol] => ADP [cytosol] + H+ [cytosol] + Phosphate [cytosol] + Phosphatidylglycerol (ditetradec-7-enoyl, n-C14:1) [periplasm] | several | - | WP_039096652.1 or WP_039097395.1 | -
Phosphatidylglycerol transport via ABC system (n-C16:0, periplasm) | ATP [cytosol] + H2O [cytosol] + Phosphatidylglycerol (dihexadecanoyl, n-C16:0) [cytosol] => ADP [cytosol] + H+ [cytosol] + Phosphate [cytosol] + Phosphatidylglycerol (dihexadecanoyl, n-C16:0) [periplasm] | several | - | WP_039096652.1 or WP_039097395.1 | -
Phosphatidylglycerol transport via ABC system (n-C16:1, periplasm) | ATP [cytosol] + H2O [cytosol] + Phosphatidylglycerol (dihexadec-9-enoyl, n-C16:1) [cytosol] => ADP [cytosol] + H+ [cytosol] + Phosphate [cytosol] + Phosphatidylglycerol (dihexadec-9-enoyl, n-C16:1) [periplasm] | several | - | WP_039096652.1 or WP_039097395.1 | -
Phosphatidylglycerol transport via ABC system (n-C18:0, periplasm) | ATP [cytosol] + H2O [cytosol] + Phosphatidylglycerol (dioctadecanoyl, n-C18:0) [cytosol] => ADP [cytosol] + H+ [cytosol] + Phosphate [cytosol] + Phosphatidylglycerol (dioctadecanoyl, n-C18:0) [periplasm] | several | - | WP_039096652.1 or WP_039097395.1 | -
Phosphatidylglycerol transport via ABC system (n-C18:1, periplasm) | ATP [cytosol] + H2O [cytosol] + Phosphatidylglycerol (dioctadec-11-enoyl, n-C18:1) [cytosol] => ADP [cytosol] + H+ [cytosol] + Phosphate [cytosol] + Phosphatidylglycerol (dioctadec-11-enoyl, n-C18:1) [periplasm] | several | - | WP_039096652.1 or WP_039097395.1 | -
Pantothenate sodium symporter (periplasm) | Sodium [periplasm] + (R)-Pantothenate [periplasm] => Sodium [cytosol] + (R)-Pantothenate [cytosol] | several | - | - | -
Inorganic diphosphatase (one proton translocation) (periplasm) | H2O [cytosol] + Diphosphate [cytosol] => 2 Phosphate [cytosol] + H+ [periplasm] | several | 3.6.1.1 | WP_039095465.1 | -
Na+/Propionate symporter (periplasm) | Sodium [periplasm] + Propionate (n-C3:0) [periplasm] => Sodium [cytosol] + Propionate (n-C3:0) [cytosol] | several | - | - | -
L-Prolinylglycine (Pro-Gly) transport via ABC system (periplasm) | ATP [cytosol] + H2O [cytosol] + L-Prolinylglycine [periplasm] => ADP [cytosol] + H+ [cytosol] + Phosphate [cytosol] + L-Prolinylglycine [cytosol] | several | - | - | -
L-proline reversible transport via proton symport (periplasm) | H+ [periplasm] + L-Proline [periplasm] <=> H+ [cytosol] + L-Proline [cytosol] | several | - | WP_039094692.1 | -
Salmochelin S4 transport via ABC system periplasm | ATP [cytosol] + H2O [cytosol] + Salmochelin-S4 [cytosol] => ADP [cytosol] + H+ [cytosol] + Phosphate [cytosol] + Salmochelin-S4 [periplasm] | several | - | WP_052207831.1 | -
Thymidine transport in via proton symport (periplasm) | H+ [periplasm] + Thymidine [periplasm] <=> H+ [cytosol] + Thymidine [cytosol] | several | - | - | -
UHBZ1t LPAREN pp RPAREN | H+ [periplasm] + 4-Hydroxybenzoate [periplasm] <=> 4-Hydroxybenzoate [cytosol] + H+ [cytosol] | several | - | - | -
Vanillateproton symport transport | H+ [periplasm] + Vanillate [periplasm] <=> H+ [cytosol] + Vanillate [cytosol] | several | - | WP_039097727.1 | -
Vanillinproton symport transport | H+ [periplasm] + Vanillin [periplasm] <=> H+ [cytosol] + Vanillin [cytosol] | several | - | WP_039097727.1 | -
D-xylose transport in via proton symport (periplasm) | H+ [periplasm] + D-Xylose [periplasm] => H+ [cytosol] + D-Xylose [cytosol] | several | - | WP_052208338.1 | -
L-arabinose transport via proton symport (periplasm) | L-Arabinose [periplasm] + H+ [periplasm] <=> L-Arabinose [cytosol] + H+ [cytosol] | several | - | - | -
L-arabinose transport via proton antiport (periplasm) | L-Arabinose [cytosol] + H+ [periplasm] => H+ [cytosol] + L-Arabinose [periplasm] | several | - | WP_039094686.1 | -
D-carnitine outward transport (H+ antiport) | D-Carnitine [periplasm] + H+ [periplasm] <=> D-Carnitine [cytosol] + H+ [cytosol] | several | - | WP_039094692.1 | -
L-carnitine/D-carnitine antiporter (periplasm) | D-Carnitine [cytosol] + L-Carnitine [periplasm] => L-Carnitine [cytosol] + D-Carnitine [periplasm] | several | - | - | -
Indole transport via proton symport, irreversible (periplasm) | H+ [cytosol] + Indole [cytosol] => H+ [periplasm] + Indole [periplasm] | several | - | WP_039094643.1 or (WP_039094641.1 and WP_039094643.1) or (WP_039094641.1 and WP_039094643.1 and WP_081996277.1) | -
Indole transport via proton symport, reversible (periplasm) | H+ [periplasm] + Indole [periplasm] <=> H+ [cytosol] + Indole [cytosol] | several | - | - | -
Melibiose transport in via symport (periplasm) | H+ [periplasm] + Melibiose [periplasm] => H+ [cytosol] + Melibiose [cytosol] | several | - | WP_039097201.1 | -
Melibiose transport in via antiport (periplasm) | Melibiose [cytosol] + H+ [periplasm] => H+ [cytosol] + Melibiose [periplasm] | several | - | WP_039094686.1 | -
Succinate transport via proton symport (2 H) (periplasm) | 2 H+ [periplasm] + Succinate [periplasm] => 2 H+ [cytosol] + Succinate [cytosol] | several | - | WP_052208162.1 | -
Succinate transport out via proton antiport (periplasm) | Succinate [cytosol] + H+ [periplasm] => H+ [cytosol] + Succinate [periplasm] | several | - | - | -
L-threonine efflux transport via proton antiport (periplasm) | L-Threonine [cytosol] + H+ [periplasm] => H+ [cytosol] + L-Threonine [periplasm] | several | - | WP_039095251.1 | -
L-threonine reversible transport via proton symport (periplasm) | H+ [periplasm] + L-Threonine [periplasm] <=> H+ [cytosol] + L-Threonine [cytosol] | several | - | - | -